L-methionine biosynthesis via de novo pathway in Croceibacter atlanticus HTCC2559

Class: Amino-acid biosynthesis. Proteins placed by automatic annotation (unreviewed entries).

Sub-pathway: L-homoserine from L-aspartate
Step 1 of 3: aspartate kinase (EC 2.7.2.4). Genes: CA2559_02310 (A3U5N4)
  L-aspartate + ATP = 4-phospho-L-aspartate + ADP [RHEA:23776]
Step 1 of 3: aspartate kinase (EC 2.7.2.4); homoserine dehydrogenase (EC 1.1.1.3). Genes: CA2559_07425 (A3U8K7)
  L-aspartate + ATP = 4-phospho-L-aspartate + ADP [RHEA:23776]
  L-homoserine + NAD(+) = L-aspartate 4-semialdehyde + NADH + H(+) [RHEA:15757]
  L-homoserine + NADP(+) = L-aspartate 4-semialdehyde + NADPH + H(+) [RHEA:15761]
Step 2 of 3: aspartate-semialdehyde dehydrogenase (EC 1.2.1.11). Genes: asd (CA2559_02400, A3U5Q2)
  L-aspartate 4-semialdehyde + phosphate + NADP(+) = 4-phospho-L-aspartate + NADPH + H(+) [RHEA:24284]
Step 3 of 3: homoserine dehydrogenase (EC 1.1.1.3). Genes: CA2559_05990 (A3U7S0)
  L-homoserine + NAD(+) = L-aspartate 4-semialdehyde + NADH + H(+) [RHEA:15757]
  L-homoserine + NADP(+) = L-aspartate 4-semialdehyde + NADPH + H(+) [RHEA:15761]
